A KEGG organism pathway
Organism: Variovorax sp. PMC12 (Prokaryotes > Bacteria > Betaproteobacteria > Variovorax)
Derived from the reference map by orthology, which does not show that the pathway is active here.

[Interactions and regulation (reference wiring, genes placed by orthology)]
* C4F17_02820 [iscS]/C4F17_27485 [iscS] activates C4F17_10610 [TST].
* C4F17_02820 [iscS]/C4F17_27485 [iscS] activates C4F17_12070 [tusA].
* moaD binds C4F17_25085 [moeB].
* moaD activates C4F17_00630 [MOCS2B].
* C4F17_02820 [iscS]/C4F17_27485 [iscS] activates C4F17_25085 [moeB].

[Genes]
* C4F17_02820: IscS subfamily cysteine desulfurase [K04487; EC 2.8.1.7]
* C4F17_27485: cysteine desulfurase [K04487; EC 2.8.1.7]
* C4F17_10610: sulfurtransferase [K01011; EC 2.8.1.1, 2.8.1.2]
* C4F17_12070: hypothetical protein [K04085; EC 2.8.1.-]
* C4F17_16725: tRNA 2-thiouridine(34) synthase MnmA [K00566; EC 2.8.1.13]
* C4F17_00630: molybdenum cofactor biosynthesis protein MoaE [K03635; EC 2.8.1.12]
* moaA (C4F17_03585): GTP 3',8-cyclase MoaA [K03639; EC 4.1.99.22]
* moaD (C4F17_00620): molybdopterin converting factor subunit 1 [K03636]
* C4F17_25085: molybdopterin biosynthesis protein MoeB [K21029; EC 2.7.7.80]
* moaC (C4F17_19785): cyclic pyranopterin monophosphate synthase MoaC [K03637; EC 4.6.1.17]
* C4F17_09075: molybdopterin adenylyltransferase [K03831; EC 2.7.7.75]
* thiS (C4F17_03920): thiamine biosynthesis protein ThiS [K03154]

This pathway is Sulfur relay system - Variovorax sp. PMC12.
KEGG pathway vam04122
Class: Genetic Information Processing > Folding, sorting and degradation

Ubiquitin and ubiquitin-like proteins (Ubls) are signalling messengers that control many cellular functions, such as cell proliferation, apoptosis, and DNA repair. It is suggested that Ub-protein modification evolved from prokaryotic sulfurtransfer systems. Molybdenum cofactor (Moco) and thiamin are sulfur-containing cofactors whose biosynthesis includes a key sulfur transfer step that uses unique sulfur carrier proteins, MoaD and ThiS. Ubiquitin, MoaD, and ThiS are all structurally related proteins whose C-termini are activated through adenylation by homologous E1-like enzymes. s2T biosynthesis may share similar chemistry with Moco and thiamin synthesis. In Saccharomyces cerevisiae, Urm1 and Uba4 function as part of a ubl protein conjugation system, though they have sequence homology to bacterial sulfur-transfer enzymes and the ability to function in sulfur transfer.
